# Carbohydrate metabolism > fermentation > acetic acid biosynthesis > aldehyde dehydrogenase (ALDH2B)

Organism: Triticum aestivum
Source: MapMan bin assignment (PLAZA 5.0)

Genes assigned to this bin (4):
LOC123150072, LOC123145386, LOC123155636, LOC123169885

Identifier: 3.11.1.3
Parent bin: Carbohydrate metabolism > fermentation > acetic acid biosynthesis
